XMP biosynthesis via de novo pathway in Naumannella cuiyingiana

Class: Purine metabolism. Proteins placed by automatic annotation (unreviewed entries).

Sub-pathway: XMP from IMP
Step 1 of 1: IMP dehydrogenase (EC 1.1.1.205). Genes: guaB (GGQ54_000890, A0A7Z0D7I2)
  IMP + NAD(+) + H2O = XMP + NADH + H(+) [RHEA:11708]
